Arabidopsis thaliana (part 2 of 2)

GT4 (24): At3g11670 (digalactosyldiacylglycerol synthase;Dgd1) [AAD42378.1]; At4g19460/F24J7.20 [CAA16923.2]; At4g10120/F28M11.40 [CAB39764.1]; At2g40190 [AAD25934.1]; sucrose synthase 1 (Sus1;AtSus1;At5g20830) [NP_197583.1]; At1g73160/F3N23.36 or T18K17.18 [AAD55663.1]; At1g52420/F6D8.36 or F19K6.13 [AAD55621.1]; At3g10630 [AAF76369.1]; At5g01220/F7J8.200 (UDP-sulfoquinovose: diacylglycerol α-sulfoquinovosyltransferase SQD2) [AAM18913.1]; At3g45100/T14D3.40 (SETH2;PIG-A) [CAB72148.1]; At1g04920/F13M7.9 [AAF40445.1]; sucrose synthase (Sus3; AtSuSy; At4g02280) [CAB80721.1]; digalactosyldiacylglycerol synthase (Dgd2;DGD2;At4g00550) [BAF00170.1]; At3g15940/MVC8.8 [BAB02880.1]; At5g11110/T5K6_100 [CAC03459.1]; At1g75420/F1B16.5 [AAP40442.1]; At1g19710/F6F9.24 [BAD43973.1]; At5g59070/K18B18.7 [BAB10782.1]; At1g78800/F9K20.16 [AAN18185.1]; At5g37180/MJG14.25 (Sus5) [BAB11375.1]; At3g43190/F7K15_40 (Sus4) [CAB89040.1]; At5g49190/K21P3.6 (sucrose synthase;Sus2) [BAB10337.1]; At5g20280/F5O24_170 [AAK64015.1]; At1g73370 (Sus6) [AAG30975.1]
GT5 (5): starch synthase IV (SsIV;At4g18240) [CAA16796.1]; starch synthase II (Ss2;At3g01180) [AAF26156.1]; starch synthase I (Ss1;At5g24300) (soluble) [AAM91082.1]; At1g32900/F9L11.8 [AAF31273.1]; At5g65685 [BAC43519.1]
GT8 (40): At4g16600/dl4325w [CAH56861.1]; At2g46480/F13A10.1 (Gaut2) [AID66003.1]; At4g38270/F22I13.40 (Gaut3) [BAF00667.1]; At1g08990/F7G19.14 [CAD89085.1]; At4g02130/T10M13.14 [AAC78704.1]; At2g35710/T20F21.10 [AAL36305.1]; At4g26250/T25K17.60 (GolS6;AtGolS6) [CAB38954.1]; At2g47180/T08I13.2 (galactinol synthase AtGolS1) [AAB63818.1]; At1g60470/F8A5.2 (water stress-induced protein) [AAB71970.1]; At1g60450/T13D8.32 (water stress-induced protein) [AAC24075.1]; At3g50760/T3A5.140 or F18B3.40 [CAB62445.1]; At1g70090/F20P5.18 [AAB61117.1]; At2g38650/T6A23.15 (JS33;Gaut7;Lgt7) [AAK93659.1]; At3g01040 (Gaut13) [ABO09884.1]; At3g06260/F28L1.20 [AAF30319.1]; homogalacturonan α-1,4-galacturonosyltransferase (LGT1;JS36;Gaut1;AtGAUT1;At3g61130/T20K12.30) [CAB71043.1]; UDP-GlcA: xylan α-glucuronyltransferase (Gux2;At4g33330) [BAC43192.1]; At3g62660/F26K9_90 [AAL59936.1]; At3g58790/T20N10_140 (Gaut15) [AAM20549.1]; At1g19300/F18O14_13 (Glz1;Parvus;Parvus-3;GATL1) [AAF79456.1]; At3g25140/MJL12.8 (QUASIMODO1;Qua1;AtQUA1;Gaut8) [BAB02072.1]; UDP-GlcA: xylan α-glucuronyltransferase (Gux1;PGSIP1;At3g18660) [BAB01792.1]; At1g54940/T24C10.6 or F14C21.11 [AAG00875.1]; At1g02720/T14P4.1 [AAG10630.1]; At1g13250/T6J4.1 [AAG09558.1]; At3g02350/F11A12.4 (Gaut9) [AAG12603.1]; At1g09350/F14J9.1 (galactinol synthase AtGolS3) [AAC33195.1]; At1g56600/F25P12.95 (galactinol synthase AtGolS2) [AAG09103.1]; At5g23790/MRO11.17 [BAB10052.1]; At5g47780/MCA23.10 (Gaut4) [AAM14333.1]; At1g06780/F4H5.13 (Gaut6) [AAF63140.1]; At2g20810/At2g20807 (Gaut10) [AAK59524.1]; At5g15470/T20K14_80 (Gaut14) [CAC01746.1]; At5g54690/K5F14.3 (Irx8;Gaut12) [BAB09935.1]; At1g24170/F3I6.10 [AAC00579.1]; At3g28340/MZF16.15 [BAB02626.1]; UDP-GalA: homogalacturonan α-1,4-galacturonosyltransferase (Gaut11; GAUT11; At1g18580/F25I16.8) [AAK93644.1]; At5g29958 [NP_568516.1]; UDP-GlcA: inositol phosphorylceramide α-glucuronosyltransferase (IPUT1; At5g18480) [NP_197349.1]; At2g30575 (Gaut5) [AAL91202.1]
GT8+GT8 (1): At1g77130/T14N5.1 (PGSIP2;Gux3) [AAC34345.1]
GT10 (3): core α-1,3-L-fucosyltransferase (FucTA; At3g19280) [BAB02969.1]; At1g49710/F14J22.8 (FucTB) [AAG13053.1]; α-1,4-L-fucosyltransferase (Fut13; FT4-M; FucTC; At1g71990) [CAC38049.1]
GT13 (1): At4g38240 (β-1,2-N-acetylglucosaminyltransferase I;GlcNAcT-I) [AAN15653.1]
GT14 (11): At4g27480 [NP_194478.3]; At4g03340 [AAD14462.1]; At3g03690 [AAF03464.1]; At1g71070 [AAF26009.1]; At3g24040 [BAB03022.1]; At3g15350 [AAF34844.1]; At1g03520 [AAF86534.1]; At1g53100 [AAT71946.1]; UDP-GlcA: [arabinogalactan] β-1,6-/β-1,3-galactan β-1,6-glucuronosyltransferase (AtGLCAT14A;At5g39990) [BAB10223.1]; UDP-GlcA: [arabinogalactan] β-1,6-/β-1,3-galactan β-1,6-glucuronosyltransferase (AtGlcAT14B;At5g15050) [CAC01824.1]; UDP-GlcA: [arabinogalactan] β-1,3-/β-1,6-galactan β-1,6-glucuronosyltransferase (AtGlcAT14C;At2g37585) [AAM14996.1]
GT16 (1): β-1,2-N-acetylglucosaminyltransferase II (At2g05320) [CAC08806.1]
GT17 (7): At2g13290 [AAD20428.1]; At1g12990 [AAD31053.1]; At3g01620 [AAF01546.1]; At1g67880 [AAF16573.1]; At5g14480 [CAB87787.1]; At3g27540 [BAB01284.1]; AT3G26445 (fragment) [AEE77161.1]
GT19 (1): At2g04560 [NP_178535.2]
GT20 (11): At1g70290 (trehalose-6-phosphate synthase 2;Tps2) [AAC18810.1]; At1g17000 [NP_173143.1]; At2g18700 [AAD08939.1]; At1g60140 (trehalose-6-phosphate synthase 3;Tps3) [AAC24048.1]; α,α-trehalose-6-phosphate synthase (Tps1;AtTPS1;At1g78580) [AAD30578.1]; At4g17770 [BAC43297.1]; At1g68020 [AAG52003.1]; At4g27550 [CAB81405.1]; At1g06410 [AAF82169.1]; At1g23870 [AAF87136.1]; At1g16980 [AAF99834.1]
GT21 (1): At2g19880/F6F22.9 [AAC62128.2]
GT22 (3): At1g16900/F6I1.10 [NP_173134.1]; At5g14850/T9L3_150 [AAK91470.1]; AT1G02145 [AEE27391.1]
GT24 (1): At1g71220/F3I17.13 [AAF26036.1]
GT28 (4): monogalactosyldiacylglycerol synthase 2 (Mgd2;Mgd;At5g20410) [CAA04005.1]; monogalactosyldiacylglycerol synthase 1 (Mgd1;At4g31780) [AAF65066.1]; At1g73740 [AAG52070.1]; monogalactosyldiacylglycerol synthase 3 / C (Mgd3;MgdC;At2g11810) [BAB12041.1]
GT29 (3): CMP-KDO: rhamnogalacturonan-II KDO-transferase (AtRCKT1; MGD2; At1g08660) [AAL36042.1]; At3g48820 (AtSIA2) [CAB87910.1]; UDP-Gal: β-1,3-galactan/β-1,6-galactan β-1,6-galactosyltransferase (AtGALT29A; At1g08280) [AAF18241.1]
GT30 (1): At5g03770 (AtKDTA) [AAM91158.1]
GT31 (33): UDP-Gal: [arabinogalactan-protein] hydroxyproline-β-O-galactosyltransferase (GalT2;AtGALT2;At4g21060) [ABR58857.1]; At2g26100 [AAU05453.1]; At2g32430 [AAC69935.1]; At1g27120 (GALT4) [BAC42872.1]; At1g05170 [NP_001077462.1]; At3g06440 (GALT3) [AAK32808.1]; galactan β-1,3-galactosyltransferase (At1g77810) [BAD43246.1]; At4g32120 (HPGT2) [AAK92710.1]; UDP-Gal: [arabinogalactan] β-1,6-galactan β-1,6-galactosyltransferase (AtGALT31A;At1g32930) [AAF31275.1]; At4g26940 [AAM62612.1]; At1g53290 [AAF69535.1]; At5g62620 (GALT6) [BAA97209.1]; N-glycan β-1,3-galactosyltransferase (GALT1;At1g26810) [ABR58858.1]; UDP-Gal: β-1,3-galactan β-1,3-galactosyltransferase (GalT8; At1g22015) [AAF86563.1]; At5g53340 (HPGT1) [BAB09796.1]; At5g57500 [BAB08785.1]; At3g11420 [AAF00656.1]; At2g37730 [AAC23643.1]; At4g15240 [CAB10303.1]; At1g01570 [AAF81315.1]; At5g41460 [BAB08517.1]; β-(1,3)-galactan synthase (At1g33430) [AAG21603.1]; At1g11730 [AAD30250.1]; At2g25300 (HPGT3) [AAU94388.1]; At3g14960 [BAA97059.1]; At1g74800 (GALT5) [AAL91295.1]; At4g11350 [ACI88736.1]; At4g23490 [CAA20470.1]; At1g07850 [AAF75069.1]; At4g00300 [AAB62835.1]; At1g05280 [AAB71450.1]; At1g33250 [AAG51285.1]; At5g12460 [ABE66154.1]
GT32 (6): At2g38150 [NP_181350.2]; At4g19900 [CAB52870.1]; At3g09020 [AAF07826.1]; At5g01250 [CAB69853.1]; At1g61050 [AAG51645.1]; AT2G38152 [NP_001154561.1]
GT33 (1): At1g16570 [AAM91582.1]
GT34 (8): At4g37690/F19F18.180 (AtGT6) [CAB80434.1]; UDP-Xyl: [xyloglucan] α-1,6-xylosyltransferase (XT2; AtXT2; XXT2; At4g02500) (1st and 2nd Xyl-addition of XXGG-motif) [CAC01674.1]; UDP-Gal: [galacto]glucomannan α-1,6-galactosyltransferase (MAGT1; AtGT7; At2g22900/T20K9.11) [AAC32437.1]; UDP-Xyl: xyloglucan α-1,6-xylosyltransferase (XXT5;At1g74380) [AAG52374.1]; UDP-Xyl: xyloglucan α-1,6-xylosyltransferase (XXT4;At1g18690) [NP_173304.1]; UDP-Xyl: [xyloglucan] α-1,6-xylosyltransferase (XT1; AtXT1; XXT1; At3g62720) (1st and 2nd Xyl-addition of XXGG-motif) [CAB83122.1]; UDP-Xyl: xyloglucan α-1,6-xylosyltransferase (XXT3;At5g07720) [BAB11451.1]; At4g38310 (fragment) [CAB80496.1]
GT35 (2): α-glucan phosphorylase (PHS2; AtPHS2; At3g46970) [CAB61943.1]; At3g29320/MUO10_2 [BAB02576.1]
GT37 (10): At1g14070 [AAD39292.1]; GDP-L-Fuc: [arabinogalactan] arabinosyl α-1,2-L-fucosyltransferase (Fut6;AtFUT6;At1g14080) [AAD39293.1]; At1g14100 [AAD39294.1]; At1g14110 [AAD39295.1]; At2g03210 (Fut2) [AAC34481.1]; GDP-L-Fuc: [xyloglucan] galactoside α-1,2-fucosyltransferase 1 (Fut1; Ft1; AtFUT1; AtFT1; Mur2; At2g03220) (modifies the 3rd sidechain of XXLG- and XLLG-motifs) [AAD41092.1]; At1g74420 (fragment) [AAG52352.1]; GDP-L-Fuc: [arabinogalactan] arabinosyl α-1,2-L-fucosyltransferase (Fut4;AtFUT4;At2g15390) [AHL38855.1]; At2g15370 [AAD22287.1]; At2g15350 [AEC06392.2]
GT41 (2): At3g04240/T6K12.14 (SECRET AGENT;Sec;protein O-linked N-acetylglucosaminyltransferase) [AAF26789.1]; GDP-L-Fuc: protein O-α-L-fucosyltransferase (At3g11540/F24K9.29;SPINDLY;Spy;gibberellin signal transduction protein) [AAC49446.1]
GT43 (4): UDP-Xyl: xylan β-1,4-xylosyltransferase (I9H;Irx9L;Irx9-L;At1g27600) [AAD45998.1]; glucuronoxylan glycosyltransferase (Irx14;At4g36890) [CAB16800.1]; UDP-Xyl: xylan β-1,4-xylosyltransferase (Irx9;At2g37090) [AAD18150.1]; glucuronoxylan glycosyltransferase (I14H;Irx14L;Irx14-L;At5g67230) [AAL49771.1]
GT47 (39): At3g42180 [NP_189804.4]; At5g44930 [BAB10875.1]; UDP-Xyl: xylogalacturonan β-1,3-xylosyltransferase (Xgd1;AtXGD1;At5g33290) [NP_198314.2]; At4g38040 [AAK93666.1]; At1g34270 [AAD39607.1]; At4g32790 [CAA18582.1]; At3g07620 [AAF13080.1]; At3g45400 [CAB72489.1]; At3g03650 [AAF03467.1]; arabinan α-1,5-L-arabinosyltransferase (At2g35100;ARAD1;AtARAD1) [AAC61825.1]; At2g28110 (Irx7;Fra8;Fiber8) [AAC98455.1]; At2g32740 (GT13) [AAC04489.1]; At2g32750 (GT12) [AAC04488.1]; UDP-Xyl: xylan β-1,4-xylosyltransferase (At1g27440;Irx10;AtGUT2) [AAF99743.1]; UDP-LArap: glucuronoxylan α-1,2-arabinopyranosyltransferase (AtXAPT1;At1g68470) [AAG52396.1]; At1g74680 [AAL14411.1]; At1g67410 [NP_176908.2]; At1g21480/F24J8_23 [NP_564141.1]; At5g20260 [NP_197526.4]; At5g19670 [NP_197468.1]; At5g25820 [NP_197954.1]; At5g37000 [BAB08970.1]; At5g11610 [CAB87721.1]; At5g11130 [CAB96648.1]; At5g16890 [AAL07088.1]; At5g41250 (GT20) [BAB11101.1]; At5g03795 [NP_001031828.1]; At5g22940 (F8H) [AAS47635.1]; At4g16745 [AAL86348.1]; At4g22580 (GT19) [AAR92278.1]; UDP-Xyl: xylan β-1,4-xylosyltransferase (AT5g61840;AtGUT1;Irx10-L) [AAL47406.1]; At5g25310 [NP_197913.4]; xyloglucan β-1,2-galactosyltransferase (At5g62220;AtGT18) [BAA97186.1]; xyloglucan β-1,2-galacturonyltransferase (At1g63450;GT16) [NP_176534.1]; glucomannan β-1,2-galactosyltransferase (At4g13990;GT14) [AAP04155.1]; At2g29040 (GT11) [AAC33230.1]; At2g31990 (GT15) [AAD15405.1]; UDP-Gal: [xyloglucan ] β-1,2-galactosyltransferase (Mur3; AtMUR3; Kam1; At2g20370) (modifies 3rd Xyl-residue of XXXG-motif) [AAO39815.1]; UDP-Araf: extensin-β-L-arabinoside [Hyp-Araf3] α-1,3-L-arabinosyltranferase (ExAD; At3g57630) [AAS49056.1]
GT48 (13): callose synthase 3 (CalS3;Gsl12;At5g13000) [CAB88264.1]; callose synthase 7 (CalS7;Gsl07;At1g06490) (phloem-specific) [NP_172136.1]; At5g36870/F5H8.14 (CalS4;Gsl09) [NP_198503.2]; At3g07160/T1B9.18 (CalS9;Gsl10) [AAF20230.1]; callose synthase (CalS12;Gsl5;At4g03550/F9H3.18/T5L23.4) [CAB77840.1]; At3g59100/F17J16_150 (CalS6;Gsl11) [CAB86938.1]; At2g31960 (CalS3;Gsl03) [NP_850178.1]; At4g04970/T32N4.8 (CalS11) [AAD48971.1]; At3g14570/MIE1.7 (CalS8;Gsl04) [BAB02389.1]; callose synthase 1 (CalS1;Gsl6;At1g05570) [AAK37413.1]; At2g36850 (CalS10;Gsl08) [ACV04899.1]; callose synthase (CalS5;Gsl2;Lap1;At2g13680) [AAR00322.1]; AT3G14780 (fragment) [AEE75566.1]
GT50 (1): At5g22130 [CAC34506.1]
GT57 (2): At5g38460 [BAB09358.1]; At2g44660 [NP_181994.5]
GT58 (1): Dol-P-Man: α-1,3-mannosyltransferase (Alg3;At2g47760) [AAC63631.1]
GT59 (1): Dol-P-Glc; Glc2Man9GlcNAc2-PP-Dol α-1,2-glucosyltransferase (Alg10;At5g02410;T1E22_170) [AAM20392.1]
GT61 (8): core β-1,2-xylosyltransferase (XylT;AtXYLT;At5g55500) [CAB90610.1]; At3g10320/F14P13.8 (AtXYXT1) [AAF02811.1]; At3g57380/F28O9.230 [NP_191297.2]; At2g03370 [NP_178436.2]; At2g41640/T32G6.16 [AAB84346.1]; At3g18180/MRC8.18 [BAB02031.1]; At3g18170 [BAB02030.1]; AT2G03360 [AEC05692.1]
GT64 (3): GlcA-IPC α-mannosyltransferase (AtGMT1; Epc1; AtEPC1; F27K19_10; At3g55830) [CAB87837.1]; At5g04500/T32M21_100 [NP_196070.2]; At1g80290/F5I6.4 [AAG52433.1]
GT66 (2): At1g34130/F12G12.5 [AAG12524.1]; At5g19690 [AAL07040.1]
GT75 (7): At3g02230/F14P3.12 (Rgp1;Rgp) [AAP68280.1]; UDP-α-galactopyranoside mutase (AtRGP2; At5g15650/F14F8_30) [AAM52234.1]; At3g08900/reversibly glycosylated polypeptide-3 (RGP) [AAF07834.1]; At5g50750/MFB16.15 [BAA96988.1]; At5g16510 (AtRGP5) [AAM66046.1]; AT2G41770 [AEC10030.1]; At3g57420 [AAX12884.1]
GT76 (1): At1g11880 [AAT85753.1]
GT77 (17): UDP-Xyl: rhamnogalacturonan-II α-1,3-xylosyltransferase (RGXT1;AtRGXT1;At4g01770) [AAC72867.1]; UDP-Xyl: rhamnogalacturonan-II α-1,3-xylosyltransferase (RGXT2;AtRGXT2;At4g01750) [CAB77745.1]; UDP-Xyl: (L-fucose) RGII α-xylosyltransferase (RGXT2;MPG4;At4g01220) [CAB80931.1]; UDP-Xyl: (α-L-fucoside) rhamnogalacturonan-II α-1,3-xylosyltransferase (RGXT3; At1g56550) [BAC42064.1]; arabinosyltransferase (Rra1;RRA1;At1g75120) [AAG51930.1]; arabinosyltransferase (Rra2;RRA2;At1g75110) [AAG51917.1]; At5g44820 [AAM61239.1]; At1g14590/T5E21.9 [AAF63177.1]; At2g02060 (Sos1) [NP_001118253.1]; arabinofuranosyltransferase (Ray1;AtRAY1;At1g70630) [AAG52325.1]; extensin β-1,2/3-L-arabinosyltransferase (Xeg113;XEG113;At2g35610) [AAL67023.1]; extensin β-1,2-L-arabinosyltransferase (Rra3;RRA3;At1g19360) [AAM65662.1]; At1g28700/F1K23.10 [AAG22833.1]; At1g28695 [NP_973933.1]; At1g28710/F1K23.9 [AAM14318.1]; At4g15970 [NP_567479.1]; At5g40900 [NP_198906.2]
GT77+GT77 (1): At4g19970 [CAB78997.1]
GT92 (2): AT5G48190 (fragment) [AED95631.1]; AT3G07380 (fragment) [AEE74536.1]
GT95 (3): UDP-β-L-Araf: hydroxyproline β-L-arabinofuranosyltransferase (HPAT2; At2g25260) [AAZ23916.1]; UDP-β-L-Araf: hydroxyproline β-L-arabinofuranosyltransferase (HPAT3; At5g13500) [AED91905.1]; UDP-β-L-Araf: hydroxyproline β-L-arabinofuranosyltransferase (HPAT1; At5g25265) [AAP37806.1]
GT96+GT96 (1): peptidyl serine α-galactosyltransferase (Sgt1;AtSGT1;At3g01720) [BAL63044.1]
GT106 (34): At1g52630 [NP_175672.2]; AT3G26370 [AEE77150.1]; AT5G65470 [AED98060.1]; At4g24530 [AAP68214.1]; AT2G01480 [AEC05459.1]; AT4G38390 [AEE86922.1]; AT1G35510 [AEE31802.1]; AT1G38131 [AEE31900.1]; AT2G37980 [AEC09474.1]; AT1G29200 [AEE31059.1]; AT5G01100 [AED90299.1]; AT1G22460 [AEE30244.1]; AT4G16650 [AEE83780.1]; AT1G76270 [AEE35817.1]; AT5G35570 [AED93982.1]; AT3G54100 [AEE79188.1]; AT1G20550 [AEE29985.1]; UDP-β-L-Rha: rhamnogalacturonan-I α-L-rhamnosyltransferase (RRT2; At3g02250) [AEE73784.1]; UDP-β-L-Rha: rhamnogalacturonan-I α-L-rhamnosyltransferase (RRT1; AT5G15740) [CAC01773.1]; AT1G62330 [AEE33954.1]; AT1G11990 [ANM60043.1]; AT5G64600 [AED97925.1]; AT1G04910 [AEE27758.1]; UDP-β-L-Rha: rhamnogalacturonan-I α-L-rhamnosyltransferase (RRT4; At1g14020) [AEE29099.1]; UDP-β-L-Rha: rhamnogalacturonan-I α-L-rhamnosyltransferase (RRT3; At2g03280) [AEC05682.1]; AT5G63390 [AED97742.1]; AT2G44500 [AEC10430.1]; AT3G07900 [AEE74617.1]; AT3G03810 [ANM63558.1]; AT3G30300 [AEE77631.1]; AT1G51630 [AEE32693.1]; AT3G21190 [AEE76474.1]; AT1G14970 [AEE29248.1]; AT1G38065 [AEE31899.1]
GT116 (12): UDP-GalA: RGI α-1,2-galacturonosyltransferase 1 (RGGAT1; MUCI70; AT1G28240) [AEE30935.1]; AT1G34550 [AEE31724.1]; AT1G53040 [AEE32883.1]; At2g02910 [ABO45698.1]; AT4G09630 [AEE82773.1]; AT4G38500 [AEE86935.1]; AT5G42660 [AED94844.1]; At5g46220 (RGGAT1) [AAV85701.1]; AT1G53040 [AEE32882.1]; AT2G02910 [AEC05641.1]; AT9943_LOCUS17856 [CAD5330312.1]; AT1G53040 (fragment) [ANM57739.1]
GTnc (53): At5g50420/MXI22.14 [BAB09461.1]; At1g17270 [AAO22598.1]; At1g53770 [AAY25443.1]; At1g27200 [AAF79871.1]; At3g27330 [NP_189369.1]; At5g40720 [BAB08544.1]; At4g37420 [CAB38209.1]; AT2G41451 [AEC09983.1]; At3g57200 [AAU44493.1]; AT3G08550 (Kob1) [AEE74645.1]; At2g04280 [AAU05539.1]; At4g12700 [AAQ56809.1]; At4g08810 [AAO11571.1]; AT5G12260 [AED91784.1]; AT5G60700 [AED97368.1]; At1g10280 [AAD32878.1]; At3g21310 [ABJ17144.1]; At5g25970 [ABE66181.1]; At5g11730 [CAB87691.1]; At1g68390 [AAF26043.1]; At1g68380 [AAF26044.1]; AT5G16170 [AAY56445.1]; At1g73810 [AAG52068.1]; At1g51770 [ABF59157.1]; AT1G10880 [AAB65497.1]; At4g31350 [BAC43211.1]; At4g30060 [AAL32679.1]; At4g25870 [CAB39608.1]; At5g57270 [AAL32730.1]; At2g19160 [AAL32907.1]; At1g62305 [AAT68726.1]; At5g14550 [ACI88738.1]; At1g11940 [BAC42287.1]; At3g52060 [AAK26013.1]; At5g25330 [AAZ23927.1]; At4g32290 [CAA16961.1]; At5g22070 [CAC34500.1]; At4g31350 [CAA16538.1]; At4g17430 [ABF57284.1]; At2g41150 [AAT69223.1]; AT3G56750 [AEE79561.1]; AT1G08040 [AEE28234.1]; AT1G11170 [AEE28693.1]; AT1G13000 [AEE28959.1]; AT1G24570 [AEE30547.1]; At1g61240 [ABG48406.1]; AT2G28310 [AEC08105.1]; AT3G26440 [BAH20167.1]; AT3G27470 [AEE77325.1]; At4g12840 [ACF20470.1]; AT4G18530 [AEE84058.1]; AT4G01210 [AEE81994.1]; AT5G04480 [AED90751.1]
PL1 (26): At4g13210 [CAB41931.1]; At4g13710 [AAL11586.1]; At4g22080 [CAA18111.1]; At4g22090 [CAA18112.1]; At4g24780 (A10) [AAK25850.1]; At2g02720 [AAC05350.1]; At1g04680 [AAB80622.1]; At1g14420 [AAF43942.1]; At3g01270 [AAF03499.1]; At3g53190 [BAD95042.1]; At3g09540 [AAF23285.1]; At3g07010 [AAF27005.1]; At1g67750 [AAL58893.1]; At3g55140 [CAB75748.1]; At3g27400 [NP_189376.1]; At3g24670 [BAB01216.1]; At5g55720 [BAB09239.1]; At3g54920 (PMR6) [AAM97687.1]; At5g63180 [AAL25610.1]; At5g15110 [CAC01830.1]; At1g11920 [AAC17625.1]; At5g48900 [AAK92730.1]; At5g09280 (fragment) [CAC05454.1]; At1g30350 [AAG51103.1]; At3g24230 [BAB01365.1]; At5g04310 [NP_196051.2]
PL4 (8): At4g38030 [CAB37543.1]; rhamnogalacturonan lyase (Myst6;AtMYST6;At2g22620) [AAD15570.1]; At4g24430 [CAB45078.1]; At1g09880 [AAB60741.1]; At1g09910 (Myst4) [ANM58930.1]; At4g37950 [AAO42144.1]; At1g09890 [ANM58780.1]; AT1G65210 (fragment) [AEE34344.1]
CE8 (67): At1g53840/T18A20.7 (PME1) [AAC50024.1]; At1g53830/T18A20_6 (PME2) [AAF02856.1]; At5g26810/A_IG002P16.5 (fragment) [AED93608.2]; F14I3.7 (fragment) [AAD50038.1]; pectin methylesterase (Pme5; Vgd1;At2g47040/F14M4.13) [AAC34240.1]; At2g47030/F14M4.14 (PME4) [AAK96654.1]; At4g33220/F4I10_150 (AtPME44) [AAK55695.1]; At4g33230/F4I10.160 [CAB36797.1]; At2g45220/F4L23.27 [AAK32841.1]; At4g00190/F6N15.23 (AtPME38) [AAC19295.1]; At4g15980/dl4030c [CAB10377.1]; pectin methylesterase (PME3;AtPME3;At3g14310) [AAC72288.1]; At2g47280/T08I13.12 [NP_850471.2]; At4g02320/T14P8.1 [AAC19272.1]; pectin methylesterase (Pme41;AtPME41;AtPMEPCRB;At4g02330) [AAC19280.1]; At2g19150/T20K24.17 [AAD12032.1]; At3g47400/T21L8.150 [CAB51212.1]; At4g03930/T24M8.6 [AAC28220.1]; At1g23200 [AAC00600.1]; At4g02300/T2H3.6 [AAC28174.1]; At2g47550/T30B22.15 [AAC62855.2]; At2g26440/T9J22.11 [AAC14493.1]; At2g26450/T9J22.12 [AAP40488.1]; At1g05310/YUP8H12.7 [NP_172023.1]; At1g02810/F22D16.20 [AAF02886.1]; pectin methylesterase (PPME1;AtPPME1;At1g69940/T17F3.3) [AAO22801.1]; At1g11370/T23J18.3 [AAF16649.1]; At1g11590/T23J18.25 [AAO42007.1]; At1g11580/T23J18_33 [AAK59760.1]; At3g10710/T7M13.21 [AAF19578.1]; At3g10720 [AAK59501.1]; At3g49220/F2K15.80 [CAB66401.1]; At3g05610/F18C1.12 [AAF26136.1]; At3g05620/F18C1.11 [AAF26135.1]; At3g62170/T17J13.130 [CAB71877.1]; At3g60730/T4C21_140 [AAP04164.1]; At3g59010/F17J16_60 [CAB86929.1]; At5g07430/T2I1_140 [CAB87932.1]; At5g07420/T2I1_130 [CAB87931.1]; At5g07410/T2I1_120 [NP_568181.1]; At5g09760/F17I14_50 or MTH16.23 [BAB09534.1]; At3g17060/K14A17.13 [BAA94984.1]; At1g44980 (AtPME7) (possible fragment) [NP_175118.2]; pectin methylesterase (AtPME31;At3g29090/MXE2.4) [BAB01985.1]; At3g14300/MLN21.9 (AtPME26) [BAB01036.1]; At5g53370/K19E1.17 [BAB09799.1]; pectin methylesterase (PME5;At5g47500) [AAM26686.1]; pectin methylesterase (QRT1;QUARTET1;At5g55590) [BAB09226.1]; At5g61680/K11J9.21 [BAB09012.1]; At5g51500/K17N15.5 [BAB08666.1]; At5g51490/K17N15.4 [BAB08665.1]; At5g64640/MUB3.16 [BAB11431.1]; At3g43270/F7K15_120 [CAB89048.1]; At3g06830/F3E22.3 [AAF63815.1]; At5g49180/K21P3.5 [BAB10336.1]; At5g04960/MUG13.18 [BAB11518.1]; At3g24130/MUJ8.3 [NP_189055.1]; At3g27980 [NP_189437.1]; At2g36700 [AAD20146.1]; At2g36710 [AAD20147.1]; At2g21610 (AtPME11) [AAD23644.1]; At2g43050 [AAD22126.1]; At5g20860 [NP_197586.1]; At5g19730 [AAL38872.1]; At5g27870 [NP_198139.1]; At5g18990 [NP_197400.1]; At5g04970 [BAB11519.1]
CE11 (4): At1g24880 [AAG03126.1]; At1g24793 [AAG03124.1]; At1g25054 (fragment) [NP_173884.5]; AT1G25210 (possible fragment) [AEE30587.1]
CE13 (12): At2g46930 [AAC34238.1]; At3g09410 [AAF14036.1]; At3g62060 [CAB71866.1]; At3g09410 [AAF14046.1]; At3g05910 [AAF23225.1]; At1g09550 (fragment) [NP_172426.2]; At4g19410 [AAK96722.1]; At4g19420 [AAT70429.1]; At1g57590 [AAM74495.1]; At5g45280 [BAB10249.1]; At5g23870 [BAB10060.1]; At5g26670 [AAU05497.1]
AA1 (16): AT5G58910 (Lac16) [NP_200699.1]; AT2G38080 (Irx12) [NP_565881.1]; AT3G09220 (Lac7) [NP_187533.1]; AT5G03260 (Lac11) [NP_195946.2]; AT5G01190 (Lac10) [NP_195739.2]; AT2G46570 (Lac6) [NP_182180.1]; AT2G29130 (Lac2) [NP_180477.1]; AT1G18140 (Lac1) [NP_173252.2]; AT5G01040 (Lac8) [NP_195724.1]; AT5G01050 [NP_195725.1]; AT5G09360 (Lac14) [NP_196498.1]; AT2G30210 (Lac3) [NP_180580.1]; AT2G40370 (Lac5) [NP_181568.1]; AT5G48100 (Tt10) [NP_199621.2]; AT5G60020 (Lac17) [NP_200810.1]; AT5G07130 (Lac13) [NP_196330.3]
AA5 (7): At3g53950 / F5k20_250 (GLOX) [NP_190963.1]; [rhamnogalacturonan type-I] galactose oxidase (RUBY; AT1G19900) [NP_173419.1]; AT1G75620 [NP_177692.1]; AT3G57620 [NP_191321.1]; AT1G14430 [NP_172895.2]; AT5G19580 [NP_197459.1]; AT1G67290 (Glox1) [NP_176897.1]
AA6 (4): AT4G27270 [NP_194457.2]; AT5G54500 (Fqr1) [NP_200261.1]; AT4G36750 [NP_195393.1]; AT5G58800 [NP_200688.2]
AAnc (3): AT5G21105 [NP_680176.5]; AT4G39830 [NP_195693.1]; AT5G21100 [NP_197609.1]
CBM18 (1): osmotin 34 (AtOsm34;At3g04720/F7O18.21) (Hevein-like) [AAA20642.1]
CBM18+GH19 (9): At3g12500 (chitinase B;ChiB;Pr3) (basic) [AAA32769.1]; chitinase IV5 (ChitIV5;CHIV;CHI-IV;AtChitIV5;AtChitIV;AtEP3;At3g54420) [CAA74930.1]; At2g43620 [AAB64044.1]; chitinase IV4 (ChitIV4;AtChitIV4;At2g43610) [AAB64045.1]; At2g43600 [AAB64046.1]; chitinase IV3 (ChitIV3;AtChitIV3;At2g43590) [AAB64047.1]; At2g43580 (ChitIV2;AtChitIV2) [AAB64048.1]; chitinase IV1 (ChitIV1;AtChitIV1;At2g43570) [AAB64049.1]; At1g56680 [AAG09096.1]
CBM20 (2): At5g01260/F7J8.240 [AAN28796.1]; At5g26570 (phosphoglucan, water dikinase) (Pwd1;Pwd;Gwd3;AtGWD3) [CAG25776.1]
CBM20+CBM20+GH77 (1): 4-α-glucanotransferase (Dpe2;Dpe2-1;At2g40840/T20B5.4) (cytosolic) [AAL91204.1]
CBM22+CBM22+GH10 (2): At4g08160 [NP_192556.2]; AT9943_LOCUS15002 [CAD5327294.1]
CBM43 (34): At5g08000 [CAB62612.1]; At3g58100 [NP_567060.1]; At4g13600 [CAB41118.1]; At4g09090 [AAT06407.1]; At4g05430 [CAB81085.1]; At1g69295 [AAL08232.1]; At5g61130 [BAB10375.1]; At5g53610 [BAB09737.1]; At5g53600 [BAB09736.1]; At5g35740 [BAB09273.1]; At1g26450 [AAF98573.1]; At1g29380 [AAT68720.1]; At3g28250 [BAB02616.1]; At1g66870 [AAG60069.1]; At1g18650 [CAC43565.1]; At2g42930 [AAD21716.1]; At2g04910 [AAD25582.1]; At2g43670 [AAT41741.1]; At2g43660 [AAB64040.1]; At1g13830 [AAM53290.1]; At1g79480 [AAV68857.1]; At1g78520 [NP_177973.1]; At1g09460 [AAC33206.1]; At5g63250 [BAB10567.1]; At5g63230 [BAB10565.1]; At5g63240 [AAM13222.1]; At2g03505 [AAR24717.1]; At4g16165 [AAT85732.1]; ORF [ABF59456.1]; ORF [ABF59381.1]; AT2G30933 [ABF59221.1]; AT1G66855 [AEE34564.1]; AT1G66852 [AEE34563.1]; AT2G29735 [ANM62779.1]
CBM45+CBM45 (2): At1g10760/T16B5.10 (Gwd;Gwd1) [AAF17665.1]; At4g24450 (Gwd2;AtGwd2/PWD) [ANM67023.1]
CBM45+CBM45+GH13 (1): α-amylase (AMY3;AtAMY3;At1g69830) [AAK91414.1]
CBM48 (6): phosphoglucan phosphatase (Sex4;STARCH-EXCESS4;At3g52180;ATPTPKIS1;Dsp4) [CAC18328.1]; At1g09020/F7G19_11/AKINbg [ABA12450.1]; AT5G39790 [AED94476.1]; AT5G03420 [AED90601.1]; AT3G01510 (Lsf1) [AEE73678.1]; AT9943_LOCUS13405 [CAD5325574.1]
CBM48+GH13 (6): branching-enzyme 2 (BE2;Sbe2-1;Sbe2.1;At2g36390) [AAD24644.1]; branching-enzyme 3 (BE3;sbe2-2;sbe2.2;At5g03650) [CAB82930.1]; At1g03310 (chloroplastic isoamylase 2;AtISA2;Iso1 subunit;DBE1) [AAC72113.1]; At2g39930 (chloroplastic isoamylase 2;AtISA1;Iso1 subunit) [AAB95278.1]; chloroplastic isoamylase 3 (Isa3;AtISA3;At4g09020) [CAB78026.1]; pullulanase / isoamylase (Lda;AtPU1;AtLDA;LDA1;At5g04360) [AAO00771.1]
CBM50 (1): chitin elicitor receptor kinase 1 (CERK1;AT1G51940) [NP_175606.2]
CBM53+CBM53+CBM53+GT5 (1): starch synthase III (Ss3;SsIII;At1g11720 (chloroplast) [AAD30251.1]
CBM95+GT92 (4): UDP-Gal: β-1,4-galactan β-1,4-galactosyltransferase / galactan synthase 3 (GalS3;AtGALS3;At4g20170) [CAB79017.1]; UDP-Gal: β-1,4-galactan β-1,4-galactosyltransferase / galactan synthase 2 (GalS2;AtGALS2;At5g44670)P-Gal: β-1,4-galactan β-1,4-galactosy [AAN72243.1]; bifunctional UDP-Gal: β-1,4-galactan β-1,4-galactosyltransferase + UDP-L-Arap: β-1,4-galactan α-arabinopyranosyltransferase / galactan synthase 1 (GalS1; AtGALS1; At2g33570) [AAB80674.2]; AT9943_LOCUS16153 [CAD5328507.1]
CBMnc (3): AT1G28340 (Rlp4) [AEE30960.1]; cellooligomer receptor kinase 1 (IGP1/CORK1; LRR-RLK; AT1G56145) [ACN59259.1]; cellooligomer receptor kinase 2/3 (IPG2/IGP3; AT1G56130) [NP_176009.1]
CBMnc+CBM22+CBM22+GH10 (1): At1g58370 (RXF12;Xyn1) [AAF82251.1]
CBMnc+CBMnc+CBM22+CBM22+GH10 (1): At1g10050 [AAC34334.1]
CBMnc+GH10 (6): At4g33830 [NP_195109.2]; At4g33840 [AAQ65092.1]; At4g33850 (fragment) [CAA19867.1]; At4g33860 [CAA19868.1]; At4g38650 [AAO42885.1]; AT9943_LOCUS17870 [CAD5330327.1]